Glycolysis in Candidatus Gullanella endobia

Genome GCF_900048035.1 (Gammaproteobacteria); 9 of 18 orthologous groups present.

- Pgi, Glucose-6-phosphate isomerase (COG0166; EC 5.3.1.9): FVIR_RS02170 (WP_067498403.1, 550 aa)
- PfkA, 6-phosphofructokinase, ATP- or PPi-dependent (COG0205; EC 2.7.1.11;EC 2.7.1.90): FVIR_RS01855 (WP_067498247.1, 320 aa)
- Fba, Fructose bisphosphate aldolase, class II (COG0191; EC 4.1.2.13): FVIR_RS01550 (WP_067498085.1, 358 aa)
- TpiA, Triosephosphate isomerase (COG0149; EC 5.3.1.1): FVIR_RS01860 (WP_067498250.1, 257 aa)
- GapA, Glyceraldehyde-3-phosphate dehydrogenase (COG0057; EC 1.2.1.12): FVIR_RS00685 (WP_067497648.1, 334 aa)
- Pgk, 3-phosphoglycerate kinase (COG0126; EC 2.7.2.3): FVIR_RS01555 (WP_067498088.1, 395 aa)
- GpmA, Phosphoglycerate mutase, BPG-dependent (COG0588; EC 5.4.2.11): FVIR_RS02085 (WP_067498361.1, 255 aa)
- Eno, Enolase (COG0148; EC 4.2.1.11): FVIR_RS01060 (WP_067497830.1, 433 aa)
- PykF, Pyruvate kinase (COG0469; EC 2.7.1.40): FVIR_RS00605 (WP_067497605.1, 470 aa)
Not found in this genome: Glk (COG0837), Hxk (COG5026), OxdD (COG2140), RbsK (COG0524), Pfk2 (COG4809), Fba1 (COG3588), FbaB (COG1830), GpmI (COG0696), ApgM (COG3635)
